MapMan bin: Carbohydrate metabolism > sucrose metabolism > biosynthesis > cytosolic phosphoglucomutase
Species: Brachypodium distachyon
Database: MapMan bin assignment (PLAZA 5.0)
Identifier: 3.1.2.5
Parent bin: Carbohydrate metabolism > sucrose metabolism > biosynthesis

Genes assigned to this bin (1):
- LOC100841901 (phosphoglucomutase, cytoplasmic)
